Organism: Fraxinus excelsior (European ash)

Inferred computationally, by protein orthology, from the curated rice pathway; names of forms and residue numbers follow that pathway's proteins.

Steps (the source gives no order; links and order are inferred where one step's product is used by another):

Reaction 1: NPR1/NH1 activated by SA and Cu2+
Equation: Cu2+ + ST + FRAEX38873_v2_000113670 => activated NPR1/NH1
Location: cytosol
Where:
  ST = salicylate
  activated NPR1/NH1 = complex of Cu2+, ST, FRAEX38873_v2_000113670
Followed by: step 2

Reaction 2: Nuclear uptake of activated NPR1/NH1
Equation: activated NPR1/NH1 [cytosol] => activated NPR1/NH1 [nucleoplasm]
Followed by: step 3

Reaction 3: TGA2/4 like binds activated NPR1/NH1
Equation: activated NPR1/NH1 + TGA2/4 like => TGA/activated NPR1
Location: nucleoplasm
Where:
  TGA2/4 like = any of Homologues of OS03G0318600, Homologues of OS01G0808100, Homologues of OS01G0859500
  Homologues of OS03G0318600 = any of FRAEX38873_v2_000319030, FRAEX38873_v2_000285020, FRAEX38873_v2_000048490, FRAEX38873_v2_000235780, FRAEX38873_v2_000031970, FRAEX38873_v2_000155380, FRAEX38873_v2_000253060, FRAEX38873_v2_000148630
  Homologues of OS01G0808100 = any of FRAEX38873_v2_000285020, FRAEX38873_v2_000048490, FRAEX38873_v2_000235780, FRAEX38873_v2_000031970, FRAEX38873_v2_000155380, FRAEX38873_v2_000253060, FRAEX38873_v2_000148630
  Homologues of OS01G0859500 = any of FRAEX38873_v2_000231340, FRAEX38873_v2_000123250, FRAEX38873_v2_000093540, FRAEX38873_v2_000150110
  TGA/activated NPR1 = complex of activated NPR1/NH1, TGA2/4 like
Followed by: step 4

Reaction 4: SSN2 binds TGA/activated NPR1
Equation: FRAEX38873_v2_000297490 + TGA/activated NPR1 => TGA/NPR1/SSN2 complex
Location: nucleoplasm
Where:
  TGA/NPR1/SSN2 complex = complex of TGA/activated NPR1, FRAEX38873_v2_000297490

Reaction 5: Formation of EDS1/PAD4 complex
Equation: FRAEX38873_v2_000121640 + FRAEX38873_v2_000289290 => EDS1/PAD4 complex
Location: cytosol
Activators (+): ST
Where:
  EDS1/PAD4 complex = complex of FRAEX38873_v2_000121640, FRAEX38873_v2_000289290
Followed by: step 6

Reaction 6: Nuclear uptake of EDs1/PAD4 complex
Equation: EDS1/PAD4 complex [cytosol] => EDS1/PAD4 complex [nucleoplasm]
Followed by: step 7

Reaction 7: Transcription of ICS1(Os09g0361500)
Outputs: Homologues of ICS1(Os09g0361500)
Location: nucleoplasm
Activators (+): activated CaM/CBP60g/SARD1 complex | EDS1/PAD4 complex | CPK5/Ca2+/WRKY complex
Inhibitors (-): activated CaM/CBP60a complex
Where:
  Homologues of ICS1(Os09g0361500) = any of FRAEX38873_v2_000136140, FRAEX38873_v2_000374170
  activated CaM/CBP60g/SARD1 complex = complex of Homologues of Os02g0177800, Homologues of OS01G0134700, CaM/Ca2+
  Homologues of Os02g0177800 = any of FRAEX38873_v2_000211870, FRAEX38873_v2_000208230, FRAEX38873_v2_000037410, FRAEX38873_v2_000056220, FRAEX38873_v2_000212540, FRAEX38873_v2_000355980
  Homologues of OS01G0134700 = any of FRAEX38873_v2_000246240, FRAEX38873_v2_000099870
  CaM/Ca2+ = complex of Ca2+, Ghost homologue of CaM
  activated CaM/CBP60a complex = complex of Homologues of Os03g0436300, CaM/Ca2+
  Homologues of Os03g0436300 = any of FRAEX38873_v2_000151690, FRAEX38873_v2_000095450
  CPK5/Ca2+/WRKY complex = complex of CPK5/Ca2+ complex, Homologues of Os06g0649000
  CPK5/Ca2+ complex = complex of Homologues of OS02G0685900, Ca2+
  Homologues of OS02G0685900 = any of FRAEX38873_v2_000013470, FRAEX38873_v2_000382270, FRAEX38873_v2_000205080
  Homologues of Os06g0649000 = any of FRAEX38873_v2_000011740, FRAEX38873_v2_000364070, FRAEX38873_v2_000369510, FRAEX38873_v2_000010320, FRAEX38873_v2_000189880, FRAEX38873_v2_000319280, FRAEX38873_v2_000319260, FRAEX38873_v2_000121610, FRAEX38873_v2_000084330

Reaction 8: Transcription of WRKY 13
Outputs: Homologues of OsWRKY13
Location: nucleoplasm
Where:
  Homologues of OsWRKY13 = any of FRAEX38873_v2_000321070, FRAEX38873_v2_000359640
Followed by: step 9

Reaction 9: Transcription of WRKY42
Outputs: FRAEX38873_v2_000131950
Location: nucleoplasm
Inhibitors (-): Homologues of OsWRKY13

Reaction 10: Cu2+ Salicylic acid activate NPR3/NPR4
Equation: Homologues of OsNH3/OsNH2/NPR3/NPR4 Like (OS01G0767900) + Cu2+ + ST => activated NPR3/NPR4
Location: cytosol
Where:
  Homologues of OsNH3/OsNH2/NPR3/NPR4 Like (OS01G0767900) = any of FRAEX38873_v2_000383520, FRAEX38873_v2_000125180, FRAEX38873_v2_000285260
  activated NPR3/NPR4 = complex of Cu2+, ST, Homologues of OsNH3/OsNH2/NPR3/NPR4 Like (OS01G0767900)
Followed by: step 11

Reaction 11: Proteasomal degradation of OsNH1/NPR1 like
Inputs: FRAEX38873_v2_000113670
Location: cytosol
Activators (+): activated NPR3/NPR4

Reaction 12: Transcription of HSF1
Outputs: FRAEX38873_v2_000065150
Location: nucleoplasm
Activators (+): Phosphorylated WRKY 45

Reaction 13: SA binds and activates OsMPK6
Equation: ST + FRAEX38873_v2_000040490 => activated MPK6
Location: cytosol
Where:
  activated MPK6 = complex of ST, FRAEX38873_v2_000040490

Reaction 14: Homologous recombination DNA repair (BRCA2A like)
Equation: FRAEX38873_v2_000056000 + DNA breakage => Homologous recombination/ DNA repair
Location: nucleoplasm

Reaction 15: Homologous recombiantion DNA repair (RAD51)
Equation: FRAEX38873_v2_000139870 + DNA breakage => Homologous recombination/ DNA repair
Location: nucleoplasm
Activators (+): salicylate

Members (50): FRAEX38873_v2_000010320, FRAEX38873_v2_000011740, FRAEX38873_v2_000013470, FRAEX38873_v2_000031970, FRAEX38873_v2_000037410, FRAEX38873_v2_000040490, FRAEX38873_v2_000048490, FRAEX38873_v2_000056000, FRAEX38873_v2_000056220, FRAEX38873_v2_000065150, FRAEX38873_v2_000084330, FRAEX38873_v2_000093540, FRAEX38873_v2_000095450, FRAEX38873_v2_000099870, FRAEX38873_v2_000113670, FRAEX38873_v2_000121610, FRAEX38873_v2_000121640, FRAEX38873_v2_000123250, FRAEX38873_v2_000125180, FRAEX38873_v2_000131950, FRAEX38873_v2_000136140, FRAEX38873_v2_000139870, FRAEX38873_v2_000148630, FRAEX38873_v2_000150110, FRAEX38873_v2_000151690, FRAEX38873_v2_000155380, FRAEX38873_v2_000189880, FRAEX38873_v2_000205080, FRAEX38873_v2_000208230, FRAEX38873_v2_000211870, FRAEX38873_v2_000212540, FRAEX38873_v2_000231340, FRAEX38873_v2_000235780, FRAEX38873_v2_000246240, FRAEX38873_v2_000253060, FRAEX38873_v2_000285020, FRAEX38873_v2_000285260, FRAEX38873_v2_000289290, FRAEX38873_v2_000297490, FRAEX38873_v2_000319030, FRAEX38873_v2_000319260, FRAEX38873_v2_000319280, FRAEX38873_v2_000321070, FRAEX38873_v2_000355980, FRAEX38873_v2_000359640, FRAEX38873_v2_000364070, FRAEX38873_v2_000369510, FRAEX38873_v2_000374170, FRAEX38873_v2_000382270, FRAEX38873_v2_000383520

These steps make up the pathway: Salicylic acid signaling
Plant Reactome R-FEX-6788019

Part of: Hormone signaling, transport, and metabolism